(R)-pantothenate biosynthesis in Roseovarius halotolerans

Class: Cofactor biosynthesis. Proteins placed by automatic annotation (unreviewed entries).

Sub-pathway: (R)-pantoate from 3-methyl-2-oxobutanoate
Step 1 of 2: 3-methyl-2-oxobutanoate hydroxymethyltransferase (EC 2.1.2.11). Genes: panB (ROH8110_03088, A0A1X6ZNF1)
  (6R)-5,10-methylene-5,6,7,8-tetrahydrofolate + 3-methyl-2-oxobutanoate + H2O = 2-dehydropantoate + (6S)-5,6,7,8-tetrahydrofolate [RHEA:11824]

Sub-pathway: (R)-pantothenate from (R)-pantoate and beta-alanine
Step 1 of 1: pantoate--beta-alanine ligase (AMP-forming) (EC 6.3.2.1). Genes: panC (ROH8110_03089, A0A1X6ZQB4)
  (R)-pantoate + beta-alanine + ATP = (R)-pantothenate + AMP + diphosphate + H(+) [RHEA:10912]
